# Multi-process regulation > UPR (Unfolded Protein Response) signalling

Organism: Setaria viridis
Source: MapMan bin assignment (PLAZA 5.0)

Multi-process regulation > UPR (Unfolded Protein Response) signalling > IRE1-bZIP60 pathway (23):
LOC117836400, LOC117840808, LOC117841943, LOC117843753, LOC117845873, LOC117845896, LOC117845944, LOC117845982, LOC117846012, LOC117846042, LOC117846162, LOC117846389, LOC117846533, LOC117846674, LOC117849299, LOC117850219, LOC117852898, LOC117854269, LOC117855763, LOC117856699, LOC117863187, LOC117866446, Sevir.2G018700

Multi-process regulation > UPR (Unfolded Protein Response) signalling > S1P/S2P-bZIP17/28 pathway (6):
- LOC117843830 (bZIP transcription factor 60)
- LOC117849171 (uncharacterized LOC117849171)
- LOC117849705 (bZIP transcription factor 39)
- LOC117851892 (uncharacterized LOC117851892)
- LOC117852683 (subtilisin-like protease SBT6.1)
- LOC117857948 (membrane-bound transcription factor site-2 protease homolog)

Identifier: 27.11
Parent bin: Multi-process regulation
Child terms with annotated genes: Multi-process regulation > UPR (Unfolded Protein Response) signalling > IRE1-bZIP60 pathway (23); Multi-process regulation > UPR (Unfolded Protein Response) signalling > S1P/S2P-bZIP17/28 pathway (6)
